Tetrahydrofolylpolyglutamate biosynthesis in Wallemia ichthyophaga EXF-994

Class: Cofactor biosynthesis. Proteins placed by automatic annotation (unreviewed entries).

Member: tetrahydrofolate synthase (EC 6.3.2.17). Genes: J056_004156 (R9AGW4)
  (6S)-5,6,7,8-tetrahydrofolyl-(gamma-L-Glu)(n) + L-glutamate + ATP = (6S)-5,6,7,8-tetrahydrofolyl-(gamma-L-Glu)(n+1) + ADP + phosphate + H(+) [RHEA:10580]
Other members. Genes: J056_001491 (R9AC37)
